Reactions with no subsystem in Neisseria zoodegmatis DSM 21643
Subsystem of EMBL GEMs Neisseria zoodegmatis DSM 21643, a genome-scale metabolic model of Neisseria zoodegmatis DSM 21643. It holds 11 reactions and 10 genes.

reaction | equation | compartment | EC | gene rule | PMID
ALCD3: Alcohol dehydrogenase (propanol) | NAD+ + 1-Propanol <-> H+ + NADH + Propanal | cytosol | 1.1.1.202 | WP_085363002.1 | -
GRXR: Glutaredoxin reductase | Glutaredoxin (oxidized) + 2 Reduced glutathione -> Glutaredoxin (reduced) + Oxidized glutathione | cytosol | 1.8.4.2 | WP_054599197.1 or WP_054600280.1 or WP_085362898.1 | -
GTHPe_1: Glutathione peroxidase | Oxidized glutathione + 2 H2O <-> 2 Reduced glutathione + Hydrogen peroxide | extracellular space | - | WP_085363867.1 | -
OP4ENH3 | H2O + 2-Oxopent-4-enoate -> 4-Hydroxy-2-oxopentanoate | cytosol | 4.2.1.80 | WP_085363684.1 | -
HOPNTAL3 | 4-Hydroxy-2-oxopentanoate -> Acetaldehyde + Pyruvate | cytosol | 4.1.3.39 | WP_085360803.1 | -
PGM_1: Phosphoglycerate mutase | 3-Phospho-D-glycerate <-> D-Glycerate 2-phosphate | cytosol | 5.4.2.12 | WP_085363688.1 | -
SDPTAi: Succinyldiaminopimelate transaminase | L-Glutamate + N-Succinyl-2-L-amino-6-oxoheptanedioate -> 2-Oxoglutarate + N-Succinyl-LL-2,6-diaminoheptanedioate | cytosol | 2.6.1.17 | WP_085363074.1 | -
CYSTGL_1: Cystathionine g lyase | H2O + L Cystathionine -> 2-Oxobutanoate + L-Cysteine + Ammonium | cytosol | - | WP_085363143.1 | -
Growth: Biomass reaction | 0.000215957 10-Formyltetrahydrofolate + 0.497466 L-Alanine + 0.000215957 S-Adenosyl-L-methionine + 0.286451 L-Arginine + 0.233442 L-Asparagine + 0.233442 L-Aspartate + 52.4155 ATP + 0.00504062 Calcium + 0.00504062 Chloride + 0.000557809 CoA + 9.68419e-05 Co2+ + 0.129292 CTP + 0.000686609 Cu2+ + 0.0886878 L-Cysteine + 0.0253397 DATP + 0.0261638 DCTP + 0.0261638 DGTP + 0.0253397 DTTP + 0.000215957 FAD + 0.00650293 Fe2+ + 0.00756142 Fe3+ + 0.254849 L-Glutamine + 0.254849 L-Glutamate + 0.59329 Glycine + 0.208303 GTP + 47.0666 H2O + 0.0917461 L-Histidine + 0.281354 L-Isoleucine + 0.189029 Potassium + 0.436303 L-Leucine + 0.332324 L-Lysine + 0.148832 L-Methionine + 0.00840103 Magnesium + 0.000215957 5,10-Methylenetetrahydrofolate + 0.000669178 Mn2+ + 9.68419e-05 Menaquinol 8 + 0.00177318 NAD+ + 0.000432883 NADP+ + 0.179414 L-Phenylalanine + 0.214074 L-Proline + 0.000215957 Pyridoxal 5'-phosphate + 0.000215957 Riboflavin + 0.208977 L-Serine + 0.004201 Sulfate + 0.000215957 5,6,7,8-Tetrahydrofolate + 0.000215957 Thiamine diphosphate + 0.245675 L-Threonine + 0.0550478 L-Tryptophan + 0.133541 L-Tyrosine + 0.0968419 Undecaprenyl-diphospho-N-acetylmuramoyl-(N-acetylglucosamine)-L-ala-D-glu-meso-2,6-diaminopimeloyl-D-ala-D-ala + 0.139553 UTP + 0.409798 L-Valine + 0.000330231 Zinc -> 52.2462 ADP + 52.2462 H+ + 52.242 Phosphate + 0.749462 Diphosphate | cytosol | - | - | -
CYSTL_1: Cystathionine b lyase | H2O + L Cystathionine -> L-Homocysteine + Ammonium + Pyruvate | cytosol | - | WP_085363143.1 | -
CYSTS_2: Cystathionine b synthase | L-Homocysteine + L-Serine -> H2O + L Cystathionine | cytosol | - | - | -